Transport, extracellular in Deefgea rivuli DSM 18356
Subsystem of EMBL GEMs Deefgea rivuli DSM 18356, a genome-scale metabolic model of Deefgea rivuli DSM 18356. It holds 26 reactions and 17 genes.
The model file names no subsystems; reactions are grouped by the subsystem or pathway that their identifiers have in BiGG, VMH, KEGG or MetaCyc, so a group may be only a fragment of its pathway.

- Acetaldehyde [extracellular space] <=> Acetaldehyde [cytosol]. Acetaldehyde reversible transport, spontaneous (no gene).
- L-Aspartate [extracellular space] + 3 H+ [extracellular space] => L-Aspartate [cytosol] + 3 H+ [cytosol]. L-asparate transport via proton symport (3 H), encoded by WP_035853000.1.
- Benzoate [extracellular space] <=> Benzoate [cytosol]. Benzoate transport (diffusion), spontaneous (no gene).
- 1,5-Diaminopentane [cytosol] + H+ [extracellular space] + L-Lysine [extracellular space] => H+ [cytosol] + L-Lysine [cytosol] + 1,5-Diaminopentane [extracellular space]. Lysine/Cadaverine antiporter, no gene assigned.
- Choline [extracellular space] + H+ [extracellular space] <=> Choline [cytosol] + H+ [cytosol]. Choline transport via proton symport, encoded by WP_027468517.1.
- CO2 [extracellular space] <=> CO2 [cytosol]. CO2 transporter via diffusion, spontaneous (no gene).
- ATP [cytosol] + H2O [cytosol] + Deoxyribose [extracellular space] => ADP [cytosol] + H+ [cytosol] + Phosphate [cytosol] + Deoxyribose [cytosol]. Deoxyribose transport via ABC system, encoded by WP_027467811.1 and WP_027469093.1 and WP_027469094.1 and WP_027469095.1.
- Ethanolamine [extracellular space] <=> Ethanolamine [cytosol]. Ethanolamine transport via diffusion  extracellular, no gene assigned.
- Fumarate [extracellular space] + 3 H+ [extracellular space] => Fumarate [cytosol] + 3 H+ [cytosol]. Fumarate transport via proton symport (3 H), encoded by WP_035853000.1.
- Glycolate [extracellular space] + H+ [extracellular space] <=> Glycolate [cytosol] + H+ [cytosol]. Glycolate transport via proton symport, reversible, no gene assigned.
- H2O [extracellular space] <=> H2O [cytosol]. H2O transport via diffusion, encoded by WP_027468258.1 (can also be spontaneous).
- Hydrogen sulfide [extracellular space] <=> Hydrogen sulfide [cytosol]. H2St, spontaneous (no gene).
- H+ [extracellular space] + Potassium [extracellular space] => H+ [cytosol] + Potassium [cytosol]. Potassium reversible transport  via proton symport, encoded by WP_027468796.1 or WP_027468987.1 or WP_035852057.1.
- H+ [extracellular space] + L-Lysine [extracellular space] => H+ [cytosol] + L-Lysine [cytosol]. L lysine reversible transport via proton symport, encoded by WP_027470060.1.
- 3 H+ [extracellular space] + L-Malate [extracellular space] => 3 H+ [cytosol] + L-Malate [cytosol]. Malate transport via proton symport (3 H), encoded by WP_035853000.1.
- Sodium [cytosol] + H+ [extracellular space] => H+ [cytosol] + Sodium [extracellular space]. Sodium proton antiporter  HNA is 11, encoded by WP_027469769.1.
- 2 Sodium [cytosol] + 3 H+ [extracellular space] => 3 H+ [cytosol] + 2 Sodium [extracellular space]. Sodium proton antiporter (H:NA is 1.5), encoded by WP_027470061.1.
- Ammonium [extracellular space] <=> Ammonium [cytosol]. Ammonia reversible transport, encoded by WP_027469717.1 (can also be spontaneous).
- Nitric oxide [extracellular space] <=> Nitric oxide [cytosol]. NO transport (diffusion), no gene assigned.
- O2 [extracellular space] <=> O2 [cytosol]. O2 transport  diffusion, spontaneous (no gene).
- H+ [extracellular space] + Phosphate [extracellular space] <=> H+ [cytosol] + Phosphate [cytosol]. Phosphate reversible transport via symport, encoded by WP_027468134.1.
- Pyridoxine [extracellular space] <=> Pyridoxine [cytosol]. Pyridoxine transport via diffusion, no gene assigned.
- Spermidine [cytosol] + H+ [extracellular space] => H+ [cytosol] + Spermidine [extracellular space]. Spermidine transport out via proton antiport, encoded by WP_027469215.1.
- 3 H+ [extracellular space] + Succinate [extracellular space] => 3 H+ [cytosol] + Succinate [cytosol]. Succintate transport via proton symport (3 H), encoded by WP_035853000.1.
- Uracil [extracellular space] <=> Uracil [cytosol]. Uracil transport via facilated diffusion, encoded by WP_027469394.1.
- H+ [extracellular space] + Xanthosine [extracellular space] <=> H+ [cytosol] + Xanthosine [cytosol]. Xanthosine transport in via proton symport, no gene assigned.

Genes: WP_035853000.1, WP_027468517.1, WP_027467811.1, WP_027469093.1, WP_027469094.1, WP_027469095.1, WP_027468258.1, WP_027468796.1, WP_027468987.1, WP_035852057.1, WP_027470060.1, WP_027469769.1, WP_027470061.1, WP_027469717.1, WP_027468134.1, WP_027469215.1, WP_027469394.1